UMP biosynthesis via de novo pathway in Spiroplasma corruscae

Class: Pyrimidine metabolism. Proteins placed by automatic annotation (unreviewed entries).

Sub-pathway: (S)-dihydroorotate from bicarbonate
Step 1 of 3: carbamoyl-phosphate synthase (glutamine-hydrolyzing) (EC 6.3.5.5); glutaminase (EC 3.5.1.2). Genes: carA (SCORR_v1c07120, A0A222EQD8)
  hydrogencarbonate + L-glutamine + 2 ATP + H2O = carbamoyl phosphate + L-glutamate + 2 ADP + phosphate + 2 H(+) [RHEA:18633]
  L-glutamine + H2O = L-glutamate + NH4(+) [RHEA:15889]
Step 1 of 3: carbamoyl-phosphate synthase (glutamine-hydrolyzing) (EC 6.3.5.5); carbamoyl-phosphate synthase (ammonia) (EC 6.3.4.16). Genes: carB (SCORR_v1c07110, A0A222EQG0)
  hydrogencarbonate + L-glutamine + 2 ATP + H2O = carbamoyl phosphate + L-glutamate + 2 ADP + phosphate + 2 H(+) [RHEA:18633]
  hydrogencarbonate + NH4(+) + 2 ATP = carbamoyl phosphate + 2 ADP + phosphate + 2 H(+) [RHEA:18029]
Step 2 of 3: aspartate carbamoyltransferase (EC 2.1.3.2). Genes: pyrB (SCORR_v1c07140, A0A222EPW0)
  carbamoyl phosphate + L-aspartate = N-carbamoyl-L-aspartate + phosphate + H(+) [RHEA:20013]

Sub-pathway: UMP from orotate
Step 1 of 2: orotate phosphoribosyltransferase (EC 2.4.2.10). Genes: pyrE (SCORR_v1c07090, A0A222EQ43)
  orotidine 5'-phosphate + diphosphate = orotate + 5-phospho-alpha-D-ribose 1-diphosphate [RHEA:10380]
Step 2 of 2: orotidine-5'-phosphate decarboxylase (EC 4.1.1.23). Genes: pyrF (SCORR_v1c07100, A0A222EPV4)
  orotidine 5'-phosphate + H(+) = UMP + CO2 [RHEA:11596]

Not placed at a step:
Member. Genes: pyrDI (SCORR_v1c07420, A0A222EQL6)
  (S)-dihydroorotate + A = orotate + AH2 [RHEA:18073]
